Isopentenyl diphosphate biosynthesis via DXP pathway in Lentilactobacillus hilgardii DSM 20176 = ATCC 8290

Class: Isoprenoid biosynthesis. Proteins placed by automatic annotation (unreviewed entries).

Sub-pathway: isopentenyl diphosphate from 1-deoxy-D-xylulose 5-phosphate
Step 3 of 6: 4-(cytidine 5'-diphospho)-2-C-methyl-D-erythritol kinase (EC 2.7.1.148). Genes: ispE (HMPREF0519_0084, C0XFS3)
  4-CDP-2-C-methyl-D-erythritol + ATP = 4-CDP-2-C-methyl-D-erythritol 2-phosphate + ADP + H(+) [RHEA:18437]
